# Cyanoamino acid metabolism - Gordonia amarae
KEGG pathway gam00460
Organism: Gordonia amarae (Prokaryotes > Bacteria > Actinomycetota > Gordonia)
The steps and any description are KEGG's general ones. This genome's genes are matched to them by orthology.
Only part of this genome's gene assignments is listed here.
Class: Metabolism > Metabolism of other amino acids

Reactions
  L-Asparagine => L-Aspartate. L-Asparagine + H2O <=> L-Aspartate + Ammonia (R00485, EC 3.5.1.1). Catalysed by L-asparaginase: GII34_14225.
  Dhurrin => (S)-4-Hydroxymandelonitrile. Dhurrin + H2O <=> (S)-4-Hydroxymandelonitrile + beta-D-Glucose (R10035, EC 3.2.1.21). Catalysed by beta-glucosidase: GII34_15000; beta-glucosidase: GII34_06445.
  Glycine <=> L-Serine. 5,10-Methylenetetrahydrofolate + Glycine + H2O <=> Tetrahydrofolate + L-Serine (R00945, EC 2.1.2.1). Catalysed by glycine hydroxymethyltransferase: GII34_07170.
  Prunasin => Mandelonitrile. Prunasin + H2O <=> Mandelonitrile + D-Glucose (R02558, EC 3.2.1.21). Catalysed by beta-glucosidase: GII34_15000; beta-glucosidase: GII34_06445.
  Amygdalin => Prunasin. Prunasin + D-Glucose <=> Amygdalin + H2O (R02985, EC 3.2.1.21). Catalysed by beta-glucosidase: GII34_15000; beta-glucosidase: GII34_06445.
  Lotaustralin => (2R)-2-Hydroxy-2-methylbutanenitrile. Lotaustralin + H2O <=> (2R)-2-Hydroxy-2-methylbutanenitrile + beta-D-Glucose (R10039, EC 3.2.1.21). Catalysed by beta-glucosidase: GII34_15000; beta-glucosidase: GII34_06445.
  Linamarin => Acetone cyanohydrin. Linamarin + H2O <=> Acetone cyanohydrin + beta-D-Glucose (R10040, EC 3.2.1.21). Catalysed by beta-glucosidase: GII34_15000; beta-glucosidase: GII34_06445.
